Glutathione metabolism - Planctopirus ephydatiae
KEGG pathway peh00480
Organism: Planctopirus ephydatiae (Prokaryotes > Bacteria > Planctomycetota > Planctopirus)
The steps and any description are KEGG's general ones. This genome's genes are matched to them by orthology.
Class: Metabolism > Metabolism of other amino acids

[Reactions]
- 5-Oxoproline => L-Glutamate. ATP + 5-Oxoproline + 2 H2O <=> ADP + Orthophosphate + L-Glutamate (R00251, EC 3.5.2.9). Catalysed by 5-oxoprolinase (ATP-hydrolysing): apc3 (Spb1_33420).
- Glutathione => Glutathione disulfide. Hydrogen peroxide + 2 Glutathione <=> Glutathione disulfide + 2 H2O (R00274, EC 1.11.1.9). Catalysed by glutathione peroxidase: gpx1 (Spb1_36670).
- Glutathione => Cys-Gly + L-Glutamate. Glutathione + H2O <=> Cys-Gly + L-Glutamate (R00494, EC 3.4.19.13). Catalysed by gamma-glutamyltranspeptidase / glutathione hydrolase: ggt (Spb1_39340).
- Cys-Gly => Glycine + L-Cysteine. Cys-Gly + H2O <=> L-Cysteine + Glycine (R00899, EC 3.4.11.1). Catalysed by leucyl aminopeptidase: pepA (Spb1_04360).
- Glutathione + L-Amino acid => (5-L-Glutamyl)-L-amino acid + Cys-Gly. Glutathione + L-Amino acid <=> Cys-Gly + (5-L-Glutamyl)-L-amino acid (R01262, EC 2.3.2.2). Catalysed by gamma-glutamyltranspeptidase / glutathione hydrolase: ggt.
- R-S-Glutathione => R-S-Cysteinylglycine + L-Glutamate. R-S-Glutathione + H2O <=> R-S-Cysteinylglycine + L-Glutamate (R03916, EC 2.3.2.2). Catalysed by gamma-glutamyltranspeptidase / glutathione hydrolase: ggt.
- R-S-Cysteinylglycine => S-Substituted L-cysteine + Glycine. R-S-Cysteinylglycine + H2O <=> S-Substituted L-cysteine + Glycine (R04951, EC 3.4.11.1). Catalysed by leucyl aminopeptidase: pepA.
- NADP+ => NADPH. 6-Phospho-D-gluconate + NADP+ <=> D-Ribulose 5-phosphate + CO2 + NADPH + H+ (R01528, EC 1.1.1.44). Catalysed by 6-phosphogluconate dehydrogenase: gndA (Spb1_30730).
- NADP+ => NADPH. beta-D-Glucose 6-phosphate + NADP+ <=> D-Glucono-1,5-lactone 6-phosphate + NADPH + H+ (R02736, EC 1.1.1.363, 1.1.1.49). Catalysed by glucose-6-phosphate 1-dehydrogenase: zwf (Spb1_18620).
- L-Ornithine => Putrescine. L-Ornithine <=> Putrescine + CO2 (R00670, EC 4.1.1.17). Catalysed by ornithine decarboxylase: ldc (Spb1_03530).
- Putrescine => Spermidine. S-Adenosylmethioninamine + Putrescine <=> 5'-Methylthioadenosine + Spermidine (R01920, EC 2.5.1.16). Catalysed by spermidine synthase: speE (Spb1_30960).
- Cadaverine => Aminopropylcadaverine. S-Adenosylmethioninamine + Cadaverine <=> 5'-Methylthioadenosine + Aminopropylcadaverine (R08359, EC 2.5.1.16). Catalysed by spermidine synthase: speE.

[Compounds on the reference map, across all species]
NADPH; NADP+; Acetyl-CoA; L-Glutamate; Glycine; Glutathione; Ascorbate; L-Ornithine; L-Cysteine; Glutathione disulfide; Putrescine; L-Amino acid; Spermidine; gamma-L-Glutamyl-L-cysteine; Spermine; RX; Cys-Gly; Cadaverine; 5-Oxoproline; Trypanothione; R-S-Glutathione; Trypanothione disulfide; Bis-gamma-glutamylcystine; (5-L-Glutamyl)-L-amino acid; Dehydroascorbate; S-Substituted L-cysteine; S-Substituted N-acetyl-L-cysteine; R-S-Cysteinylglycine; Glutathionylspermidine; Glutathionylspermine; Bis(glutathionyl)spermine; Bis(glutathionyl)spermine disulfide; Aminopropylcadaverine; Glutathionylaminopropylcadaverine; Homotrypanothione; Homotrypanothione disulfide; Tryparedoxin; Tryparedoxin disulfide

[Related pathways]
- Arginine biosynthesis; Alanine, aspartate and glutamate metabolism; Cysteine and methionine metabolism; Taurine and hypotaurine metabolism; Cyanoamino acid metabolism
